Glutathione metabolism in Aliivibrio sp.
Subsystem of Aliivibrio_sp__S50_bc45__testmultiplegenomes_RAST_fbamodel_SEED_model (TheMEMOLab/SalmonMicrobialGenomeAtlas_SMGA), a genome-scale metabolic model of Aliivibrio sp.. It holds 5 reactions and 12 genes.
The model file names no subsystems; reactions are grouped by the subsystem or pathway that their identifiers have in BiGG, VMH, KEGG or MetaCyc, so a group may be only a fragment of its pathway.

reaction | equation | compartment | EC | gene rule | PMID
rxn00351_c0: gamma-L-Glutamyl-L-cysteine:glycine ligase (ADP-forming) | ATP + Glycine + gamma-Glutamylcysteine → ADP + Phosphate + GSH + H+ | cytosol_0 | 6.3.2.3 | Aliivibrio_sp._S50_bc45__testmultiplegenomes.RAST.CDS.2728 or Aliivibrio_sp._S50_bc45__testmultiplegenomes.RAST.CDS.87 | -
rxn00350_c0: glutathione gamma glutamylaminopeptidase | H2O + GSH ⇌ L-Glutamate + Cys-Gly | cytosol_0 | 2.3.2.2, 3.4.19.13 | Aliivibrio_sp._S50_bc45__testmultiplegenomes.RAST.CDS.3574 | -
rxn00646_c0: L-Glutamate:L-cysteine gamma-ligase (ADP-forming) | ATP + L-Glutamate + L-Cysteine → ADP + Phosphate + H+ + gamma-Glutamylcysteine | cytosol_0 | 6.3.2.2 | Aliivibrio_sp._S50_bc45__testmultiplegenomes.RAST.CDS.2731 or Aliivibrio_sp._S50_bc45__testmultiplegenomes.RAST.CDS.1074 | -
rxn00650_c0: L cysteinylglycine dipeptidase | H2O + Cys-Gly ⇌ Glycine + L-Cysteine | cytosol_0 | 3.4.11.1, 3.4.11.2, 3.4.11.23 | Aliivibrio_sp._S50_bc45__testmultiplegenomes.RAST.CDS.2684 or Aliivibrio_sp._S50_bc45__testmultiplegenomes.RAST.CDS.2143 or Aliivibrio_sp._S50_bc45__testmultiplegenomes.RAST.CDS.1880 or (Aliivibrio_sp._S50_bc45__testmultiplegenomes.RAST.CDS.2529 or Aliivibrio_sp._S50_bc45__testmultiplegenomes.RAST.CDS.112) or Aliivibrio_sp._S50_bc45__testmultiplegenomes.RAST.CDS.2143 or Aliivibrio_sp._S50_bc45__testmultiplegenomes.RAST.CDS.1147 | -
rxn00086_c0: glutathione:NADP+ oxidoreductase | NADP + 2 GSH ⇌ NADPH + H+ + Oxidized glutathione | cytosol_0 | 1.6.4.2, 1.8.1.7 | Aliivibrio_sp._S50_bc45__testmultiplegenomes.RAST.CDS.452 | -